Pathway: Glycerolipid metabolism - Branchiostoma belcheri (Belcher's lancelet)
KEGG pathway bbel00561
Organism: Branchiostoma belcheri (Belcher's lancelet) (Eukaryotes > Animals > other Chordates > Cephalochordates)
Derived from the reference map by orthology, which does not show that the pathway is active here.
Class: Metabolism > Lipid metabolism

## Triacylglycerol biosynthesis (module M00089, complete in this genome)
1) sn-Glycerol 3-phosphate => 1-Acyl-sn-glycerol 3-phosphate. sn-Glycerol 3-phosphate + Acyl-CoA <=> 1-Acyl-sn-glycerol 3-phosphate + CoA (R00851, EC 2.3.1.15). Catalysed by glycerol-3-phosphate O-acyltransferase 3/4: 109463219.
2) 1-Acyl-sn-glycerol 3-phosphate => Phosphatidate. Phosphatidate + CoA <=> 1-Acyl-sn-glycerol 3-phosphate + Acyl-CoA (R02241, EC 2.3.1.51). Catalysed by lysophosphatidate acyltransferase: 109482335; lysocardiolipin and lysophospholipid acyltransferase: 109466192; lysophospholipid acyltransferase 1/2: 109476400; lysophosphatidic acid acyltransferase / lysophosphatidylinositol acyltransferase: 109464579; lysophosphatidiate acyltransferase: 109469777.
3) Phosphatidate => 1,2-Diacyl-sn-glycerol. Phosphatidate + H2O <=> 1,2-Diacyl-sn-glycerol + Orthophosphate (R02239, EC 3.1.3.4). Catalysed by phospholipid phosphatase: 109474589, 109478140; phosphatidate phosphatase LPIN: 109483674; diacylglycerol diphosphate phosphatase / phosphatidate phosphatase: 109486771.
4) 1,2-Diacyl-sn-glycerol => Triacylglycerol. Triacylglycerol + CoA <=> 1,2-Diacyl-sn-glycerol + Acyl-CoA (R02251, EC 2.3.1.20). Catalysed by diacylglycerol O-acyltransferase 1: 109473705.

## Acylglycerol degradation (module M00098, complete in this genome)
1) Triacylglycerol => 1,2-Diacyl-sn-glycerol. Triacylglycerol + H2O <=> 1,2-Diacyl-sn-glycerol + Fatty acid (R02250, EC 3.1.1.3). Catalysed by patatin-like phospholipase domain-containing protein 3: 109482984; pancreatic lipase-related protein 1: 109481883; endothelial lipase: 109465462.
2) 1,2-Diacyl-sn-glycerol => 1-Acylglycerol. 1,2-Diacyl-sn-glycerol + H2O <=> 1-Acylglycerol + Fatty acid (R02687, EC 3.1.1.3). Catalysed by patatin-like phospholipase domain-containing protein 3: 109482984; pancreatic lipase-related protein 1: 109481883; endothelial lipase: 109465462.
3) 1-Acylglycerol => Glycerol. 1-Acylglycerol + H2O <=> Glycerol + Fatty acid (R01351, EC 3.1.1.23). Catalysed by acylglycerol lipase: 109470980, 109473346, 109473348, 109474009, 109475500; abhydrolase domain-containing protein 16A: 109484657.

## Further reactions
  Glycerol => sn-Glycerol 3-phosphate. ATP + Glycerol <=> ADP + sn-Glycerol 3-phosphate (R00847, EC 2.7.1.30). Catalysed by glycerol kinase: 109471802.
  1-Acylglycerol => 1-Acyl-sn-glycerol 3-phosphate. ATP + 1-Acylglycerol <=> ADP + 1-Acyl-sn-glycerol 3-phosphate (R02757, EC 2.7.1.94). Catalysed by acylglycerol kinase: 109468046.
  1-Acylglycerol => 1,2-Diacyl-sn-glycerol. Acyl-CoA + 1-Acylglycerol <=> CoA + 1,2-Diacyl-sn-glycerol (R03755, EC 2.3.1.22). Catalysed by 2-acylglycerol O-acyltransferase 2: 109477888.
  1,2-Diacyl-sn-glycerol => Phosphatidate. ATP + 1,2-Diacyl-sn-glycerol <=> ADP + Phosphatidate (R02240, EC 2.7.1.107). Catalysed by diacylglycerol kinase (ATP): 109463295, 109477766, 109483592.
  Triacylglycerol => Fatty acid + 1,2-Diacyl-sn-glycerol. Glycerol + Fatty acid <=> Triacylglycerol (R01350, EC 3.1.1.34). Catalysed by lipoprotein lipase: 109473436.
  1-Acylglycerol => 1,2-Diacyl-sn-glycerol. 2,3-Dehydroacyl-CoA + 1-Acylglycerol <=> CoA + 1,2-Diacyl-sn-glycerol (R03756, EC 2.3.1.22). Catalysed by 2-acylglycerol O-acyltransferase 2: 109477888.
  Glycerone => Glycerone phosphate. ATP + Glycerone <=> ADP + Glycerone phosphate (R01011, EC 2.7.1.29). Catalysed by triose/dihydroxyacetone kinase / FAD-AMP lyase (cyclizing): 109472260, 109475013.
  Glycerol <=> D-Glyceraldehyde. Glycerol + NAD+ <=> D-Glyceraldehyde + NADH + H+ (R01036, EC 1.1.1.21). Catalysed by aldehyde reductase: 109473888.
  D-Glyceraldehyde <=> D-Glycerate. D-Glyceraldehyde + NAD+ + H2O <=> D-Glycerate + NADH + H+ (R01752, EC 1.2.1.3). Catalysed by aldehyde dehydrogenase (NAD+): 109463444, 109467600, 109476506; aldehyde dehydrogenase family 9 member A1: 109466188; aldehyde dehydrogenase family 7 member A1: 109476845.
  Glycerol <=> D-Glyceraldehyde. Glycerol + NADP+ <=> D-Glyceraldehyde + NADPH + H+ (R01041, EC 1.1.1.2, 1.1.1.21). Catalysed by alcohol dehydrogenase (NADP+): 109467321, 109472729, 109480311, 109480360; aldehyde reductase: 109473888.

## Modules complete in this genome
  Acylglycerol degradation (M00098)
  Triacylglycerol biosynthesis (M00089)
